ARHGAP25: predicted functional interactions
Reactome functional interaction network. Organism: Homo sapiens.

ARHGAP25 has a predicted functional interaction (classifier score) with ARFRP1 (0.88), ARHGAP10 (0.89), ARHGAP12 (0.96), ARHGAP15 (0.90), ARHGAP17 (0.88), ARHGAP19 (0.92), ARHGAP20 (0.93), ARHGAP22 (0.90), ARHGAP23 (0.94), ARHGAP24 (0.93), ARHGAP26 (0.91), ARHGAP27 (0.89), ARHGAP29 (0.90), ARHGAP30 (0.91), ARHGAP9 (0.89), COPA (0.88), CORO1A (0.88), GMIP (0.92), PPM1G (0.89), RASA2 (0.90), RASAL1 (0.90), SRGAP1 (0.91), SRGAP3 (0.89), STARD8 (0.89), TAGAP (0.89).